Dusp18
Organism: Rattus norvegicus (translated from human by orthology)
Evidence: text mining, prediction, high-throughput screens or automatic expansion of pathway diagrams; not curated as such by hand
Identifier: A0A8I6GK34

Text-mined or predicted regulation:
1. Transcription factors without a cited paper, each regulates transcription of Dusp18: A0A8I5ZMQ8, A6IHU9, E2f4, Ets1 [PAZAR, DoRothEA confidence D]